beta-Lactam resistance - Pseudomonas thivervalensis
KEGG pathway pthv01501
Organism: Pseudomonas thivervalensis (Prokaryotes > Bacteria > other Gammaproteobacteria > Pseudomonas)
The steps and any description are KEGG's general ones. This genome's genes are matched to them by orthology.
Only part of this genome's gene assignments is listed here.
Class: Human Diseases > Drug resistance: antimicrobial

Interactions and regulation (reference wiring, genes placed by orthology):
  Key: -> activation, -| inhibition, => induced expression, =| repressed expression, --- binding, -+- dissociation, ..> indirect effect, -/- lost interaction, ... state change.
  CE140_09530 [ampC] -| beta-Lactam antibiotics
  beta-Lactam antibiotics -| CE140_17535 [mrcA]; mrdA; the complex of CE140_13050 [acrA] + CE140_05765 [oprM]

Genes:
  CE140_10520: beta-N-acetylhexosaminidase [K01207; EC 3.2.1.52]
  CE140_09530: class C beta-lactamase [K01467; EC 3.5.2.6]
  CE140_13050: efflux RND transporter periplasmic adaptor subunit [K03585]
  CE140_17535: peptidase [K05366; EC 2.4.99.28, 3.4.16.4]
  mrdA (CE140_24475): penicillin-binding protein 2 [K05515; EC 3.4.16.4]
  CE140_05765: RND transporter [K18139]
